One subsystem of EMBL GEMs Leptospira kmetyi serovar Malaysia str Bejo Iso9, a genome-scale metabolic model of Leptospira kmetyi serovar Malaysia str Bejo Iso9: 15 reactions and 6 genes.
The model file names no subsystems; reactions are grouped by the subsystem or pathway that their identifiers have in BiGG, VMH, KEGG or MetaCyc, so a group may be only a fragment of its pathway.

1. Lysine oxygenase, EC 1.13.12.2
   L-Lysine + O2 → CO2 + H+ + H2O + 5-Aminopentanamide  (cytosol)
   Genes: WP_010572357.1

2. APENTAMAH, EC 3.5.1.30
   H2O + 5-Aminopentanamide → 5-Aminopentanoate + Ammonia  (cytosol)
   Genes: WP_010572958.1

3. 5-aminopentanoate:2-oxoglutarate aminotransferase, EC 2.6.1.48
   2-Oxoglutarate + 5-Aminopentanoate ⇌ L-Glutamate + 5-Oxopentanoate  (cytosol)

4. 2 aminoadipate transaminase, EC 2.6.1.39
   L-Glutamate + 2 Oxoadipate ⇌ 2-Oxoglutarate + L 2 Aminoadipate  (cytosol)

5. D Lysine2 oxoglutarate aminotransferase
   2-Oxoglutarate + D-Lysine ⇌ D-Glutamate + 6-Amino-2-oxohexanoate  (cytosol)

6. PPD2CSPp spontaneous cyclization reaction
   6-Amino-2-oxohexanoate ⇌ H2O + Delta1-Piperideine-2-carboxylate  (cytosol)

7. L PipecolateNADP 2 oxidoreductase, EC 1.5.1.21
   H+ + Nicotinamide adenine dinucleotide phosphate - reduced + Delta1-Piperideine-2-carboxylate → Nicotinamide adenine dinucleotide phosphate + L-Pipecolate  (cytosol)

8. L Pipecolateoxygen 1 6 oxidoreductase, EC 1.5.3.7
   O2 + L-Pipecolate → H+ + Hydrogen peroxide + 2,3,4,5-Tetrahydropyridine-2-carboxylate  (cytosol)

9. AAPSAS, EC 1.2.1.31, 1.4.1.18
   H+ + H2O + 2,3,4,5-Tetrahydropyridine-2-carboxylate ⇌ L 2 Aminoadipate 6 semialdehyde  (cytosol)

10. L-aminoadipate-semialdehyde dehydrogenase (NADH), EC 1.2.1.31
   H2O + Nicotinamide adenine dinucleotide + L 2 Aminoadipate 6 semialdehyde → 2 H+ + Nicotinamide adenine dinucleotide - reduced + L 2 Aminoadipate  (cytosol)

11. Glutarate-semialdehyde:NAD+ oxidoreductase, EC 1.2.1.20
   H2O + Nicotinamide adenine dinucleotide + 5-Oxopentanoate → 2 H+ + Nicotinamide adenine dinucleotide - reduced + Glutarate  (cytosol)
   Genes: WP_040913649.1

12. Glutaryl-CoA synthetase, EC 6.2.1.6
   ATP + Coenzyme A + Glutarate → ADP + Phosphate + Glutaryl-CoA  (cytosol)
   Genes: WP_010575443.1

13. Lysine racemase, EC 5.1.1.9
   L-Lysine ⇌ D-Lysine  (cytosol)

14. 2 Oxoadipatelipoamde 2 oxidoreductase decarboxylating and acceptor succinylating, EC 1.2.4.2
   H+ + 2 Oxoadipate + Lipoamide → CO2 + S-Glutaryldihydrolipoamide  (cytosol)
   Genes: WP_010575548.1

15. Glutaryl CoAdihydrolipoamide S succinyltransferase, EC 2.3.1.61
   Coenzyme A + S-Glutaryldihydrolipoamide → Dihydrolipoamide + Glutaryl-CoA  (cytosol)
   Genes: WP_010575546.1

Subsystem: Lysine metabolism